Organism: Chenopodium quinoa
Source: MapMan bin assignment (MapMan store resource 546)

Telomerase ribonucleoprotein complex (7):
aur62016631-ra, aur62014136-ra, aur62011430-ra, aur62019586-ra, aur62041247-ra, aur62013945-ra, aur62037555-ra

Integrity maintenance complex (5):
aur62011993-ra, aur62031379-ra, aur62015269-ra, aur62032313-ra, aur62018066-ra

Telomeric dsDNA-binding protein (14):
aur62000285-ra, aur62025099-ra, aur62024404-ra, aur62037152-ra, aur62001769-ra, aur62039363-ra, aur62006633-ra, aur62012108-ra, aur62001491-ra, aur62009879-ra, aur62040462-ra, aur62009557-ra, aur62025998-ra, aur62042538-ra

MapMan bin: Cell division > DNA replication > telomere replication
Identifier: 13.1.5
Parent bin: Cell division > DNA replication
Child terms with annotated genes: Cell division > DNA replication > telomere replication > telomerase ribonucleoprotein complex (7); Cell division > DNA replication > telomere replication > telomere integrity maintenance complex (5); Cell division > DNA replication > telomere replication > telomeric dsDNA-binding protein (14)
